Membrane Lipid Metabolism in Lysobacter concretionis Ko07 DSM 16239
Subsystem of EMBL GEMs Lysobacter concretionis Ko07 DSM 16239, a genome-scale metabolic model of Lysobacter concretionis Ko07 DSM 16239. It holds 56 reactions and 27 genes.
The model file names no subsystems; reactions are grouped by the subsystem or pathway that their identifiers have in BiGG, VMH, KEGG or MetaCyc, so a group may be only a fragment of its pathway.

- Butanoyl-CoA + FAD <=> Crotonoyl-CoA + FADH2 in the cytosol. Acyl-CoA dehydrogenase (butanoyl-CoA) (EC 1.3.99.3), encoded by WP_036192655.1 or WP_036193378.1 or WP_036194100.1 or WP_036195297.1.
- (S)-3-Hydroxybutanoyl-CoA <=> Crotonoyl-CoA + H2O in the cytosol. 3-hydroxyacyl-CoA dehydratase (3-hydroxybutanoyl-CoA) (EC 4.2.1.55), encoded by WP_036192587.1 or WP_036192668.1.
- FAD + Hexanoyl-CoA (n-C6:0CoA) <=> FADH2 + Trans-Hex-2-enoyl-CoA in the cytosol. Acyl-CoA dehydrogenase (hexanoyl-CoA) (EC 1.3.99.3), encoded by WP_036192655.1 or WP_036193378.1 or WP_036194100.1 or WP_036195297.1.
- (S)-3-Hydroxyhexanoyl-CoA <=> H2O + Trans-Hex-2-enoyl-CoA in the cytosol. 3-hydroxyacyl-CoA dehydratase (3-hydroxyhexanoyl-CoA) (EC 4.2.1.74), encoded by WP_036192587.1 or WP_036192668.1.
- FAD + Octanoyl-CoA (n-C8:0CoA) <=> FADH2 + Trans-Oct-2-enoyl-CoA in the cytosol. Acyl-CoA dehydrogenase (octanoyl-CoA) (EC 1.3.99.3), encoded by WP_036192655.1 or WP_036193378.1 or WP_036194100.1 or WP_036195297.1.
- (S)-3-Hydroxyoctanoyl-CoA <=> H2O + Trans-Oct-2-enoyl-CoA in the cytosol. 3-hydroxyacyl-CoA dehydratase (3-hydroxyoctanoyl-CoA) (EC 4.2.1.74), encoded by WP_036192587.1 or WP_036192668.1.
- Dodecanoyl-CoA (n-C12:0CoA) + FAD => Trans-Dodec-2-enoyl-CoA + FADH2 in the cytosol. Acyl-CoA dehydrogenase (dodecanoyl-CoA) (EC 1.3.99.3), encoded by WP_036192655.1 or WP_036193378.1 or WP_036194100.1 or WP_036195297.1.
- (S)-3-Hydroxydodecanoyl-CoA <=> Trans-Dodec-2-enoyl-CoA + H2O in the cytosol. 3-hydroxyacyl-CoA dehydratase (3-hydroxydodecanoyl-CoA) (EC 4.2.1.74), encoded by WP_036192587.1 or WP_036192668.1.
- FAD + Tetradecanoyl-CoA (n-C14:0CoA) <=> FADH2 + Trans-Tetradec-2-enoyl-CoA in the cytosol. Acyl-CoA dehydrogenase (tetradecanoyl-CoA) (EC 1.3.99.3), encoded by WP_036192655.1 or WP_036193378.1 or WP_036194100.1 or WP_036195297.1.
- Tetradecenoyl-CoA (n-C14:1CoA) <=> Trans-Tetradec-2-enoyl-CoA in the cytosol. 3-cis-2-trans-enoyl-CoA isomerase (EC 5.3.3.8), encoded by WP_036192587.1 or WP_036192668.1 or WP_084105616.1.
- (S)-3-Hydroxytetradecanoyl-CoA <=> H2O + Trans-Tetradec-2-enoyl-CoA in the cytosol. 3-hydroxyacyl-CoA dehydratase (3-hydroxytetradecanoyl-CoA) (EC 4.2.1.74), encoded by WP_036192587.1 or WP_036192668.1.
- FAD + Stearoyl-CoA (n-C18:0CoA) <=> FADH2 + Trans-Octadec-2-enoyl-CoA in the cytosol. Acyl-CoA dehydrogenase (octadecanoyl-CoA), encoded by WP_036192655.1 or WP_036193378.1 or WP_036194100.1 or WP_036195297.1.
- Octadecenoyl-CoA (n-C18:1CoA) <=> Trans-Octadec-2-enoyl-CoA in the cytosol. 3-cis-2-trans-enoyl-CoA isomerase (EC 5.3.3.8), encoded by WP_036192587.1 or WP_036192668.1 or WP_084105616.1.
- (S)-3-Hydroxyoctadecanoyl-CoA <=> H2O + Trans-Octadec-2-enoyl-CoA in the cytosol. 3-hydroxyacyl-CoA dehydratase (3-hydroxyoctadecanoyl-CoA) (EC 4.2.1.134), encoded by WP_036192587.1 or WP_036192668.1.
- Hexadecenoyl-CoA (n-C16:1CoA) <=> Trans-Hexadec-2-enoyl-CoA in the cytosol. 3-cis-2-trans-enoyl-CoA isomerase (EC 5.3.3.8), encoded by WP_036192587.1 or WP_036192668.1 or WP_084105616.1.
- FAD + Palmitoyl-CoA (n-C16:0CoA) <=> FADH2 + Trans-Hexadec-2-enoyl-CoA in the cytosol. Acyl-CoA dehydrogenase (hexadecanoyl-CoA) (EC 1.3.99.3), encoded by WP_036192655.1 or WP_036193378.1 or WP_036194100.1 or WP_036195297.1.
- (S)-3-Hydroxyhexadecanoyl-CoA <=> H2O + Trans-Hexadec-2-enoyl-CoA in the cytosol. 3-hydroxyacyl-CoA dehydratase (3-hydroxyhexadecanoyl-CoA) (EC 4.2.1.74), encoded by WP_036192587.1 or WP_036192668.1.
- 2 Acetyl-CoA <=> Acetoacetyl-CoA + CoA in the cytosol. Acetyl-CoA C-acetyltransferase (EC 2.3.1.9), encoded by WP_036193742.1 or WP_036193917.1 or WP_036194584.1.
- Acetoacetyl-CoA + H+ + NADH <=> (S)-3-Hydroxybutanoyl-CoA + NAD+ in the cytosol. 3-hydroxyacyl-CoA dehydrogenase (acetoacetyl-CoA) (EC 1.1.1.35), encoded by WP_036192668.1.
- (S)-3-Hydroxybutanoyl-CoA + NAD+ => Acetoacetyl-CoA + H+ + NADH in the cytosol. 3-hydroxyacyl-CoA dehydrogenase (acetoacetyl-CoA) (EC 1.1.1.35), encoded by WP_036192668.1 or WP_036193130.1 or WP_084105616.1.
- Acetoacetyl-CoA + CoA => 2 Acetyl-CoA in the cytosol. 3-ketoacyl-CoA thiolase (EC 2.3.1.9), encoded by WP_036193917.1 or WP_036194584.1.
- Acetyl-CoA + Butanoyl-CoA <=> 3-Oxohexanoyl-CoA + CoA in the cytosol. Acetyl-CoA C-acyltransferase (butanoyl-CoA) (r) (EC 2.3.1.9), encoded by WP_036193742.1 or WP_036193917.1 or WP_036194584.1.
- 3-Oxohexanoyl-CoA + H+ + NADH <=> (S)-3-Hydroxyhexanoyl-CoA + NAD+ in the cytosol. 3-hydroxyacyl-CoA dehydrogenase (3-oxohexanoyl-CoA) (EC 1.1.1.35), encoded by WP_036192668.1 or WP_036193741.1.
- (S)-3-Hydroxyhexanoyl-CoA + NAD+ => 3-Oxohexanoyl-CoA + H+ + NADH in the cytosol. 3-hydroxyacyl-CoA dehydrogenase (3-oxohexanoyl-CoA) (EC 1.1.1.35), encoded by WP_036192668.1 or WP_036193130.1 or WP_084105616.1.
- Acetyl-CoA + Hexanoyl-CoA (n-C6:0CoA) <=> 3-Oxooctanoyl-CoA + CoA in the cytosol. Acetyl-CoA C-acyltransferase (hexanoyl-CoA) (r) (EC 2.3.1.9), encoded by WP_036193742.1 or WP_036193917.1 or WP_036194584.1.
- 3-Oxooctanoyl-CoA + H+ + NADH <=> (S)-3-Hydroxyoctanoyl-CoA + NAD+ in the cytosol. 3-hydroxyacyl-CoA dehydrogenase (3-oxooctanoyl-CoA) (EC 1.1.1.35), encoded by WP_036192668.1 or WP_036193741.1.
- (S)-3-Hydroxyoctanoyl-CoA + NAD+ => 3-Oxooctanoyl-CoA + H+ + NADH in the cytosol. 3-hydroxyacyl-CoA dehydrogenase (3-oxooctanoyl-CoA) (EC 1.1.1.35), encoded by WP_036192668.1 or WP_036193130.1 or WP_084105616.1.
- Acetyl-CoA + Octanoyl-CoA (n-C8:0CoA) <=> 3-Oxodecanoyl-CoA + CoA in the cytosol. Acetyl-CoA C-acyltransferase (octanoyl-CoA) (r) (EC 2.3.1.9), encoded by WP_036193742.1 or WP_036193917.1 or WP_036194584.1.
- 3-Oxodecanoyl-CoA + H+ + NADH <=> (S)-3-Hydroxydecanoyl-CoA + NAD+ in the cytosol. 3-hydroxyacyl-CoA dehydrogenase (3-oxodecanoyl-CoA) (EC 1.1.1.35), encoded by WP_036192668.1 or WP_036193741.1.
- (S)-3-Hydroxydecanoyl-CoA <=> Trans-Dec-2-enoyl-CoA + H2O in the cytosol. 3-hydroxyacyl-CoA dehydratase (3-hydroxydecanoyl-CoA) (EC 4.2.1.74), encoded by WP_036192587.1 or WP_036192668.1.
- Decanoyl-CoA (n-C10:0CoA) + FAD <=> Trans-Dec-2-enoyl-CoA + FADH2 in the cytosol. Acyl-CoA dehydrogenase (decanoyl-CoA) (EC 1.3.99.3), encoded by WP_036192655.1 or WP_036193378.1 or WP_036194100.1 or WP_036195297.1.
- (S)-3-Hydroxydecanoyl-CoA + NAD+ => 3-Oxodecanoyl-CoA + H+ + NADH in the cytosol. 3-hydroxyacyl-CoA dehydrogenase (3-oxodecanoyl-CoA) (EC 1.1.1.35), encoded by WP_036192668.1 or WP_036193130.1 or WP_084105616.1.
- Acetyl-CoA + Dodecanoyl-CoA (n-C12:0CoA) <=> 3-Oxotetradecanoyl-CoA + CoA in the cytosol. Acetyl-CoA C-acyltransferase (dodecanoyl-CoA) (r) (EC 2.3.1.9), encoded by WP_036193742.1 or WP_036193917.1 or WP_036194584.1.
- 3-Oxotetradecanoyl-CoA + H+ + NADH <=> (S)-3-Hydroxytetradecanoyl-CoA + NAD+ in the cytosol. 3-hydroxyacyl-CoA dehydrogenase (3-oxotetradecanoyl-CoA) (EC 1.1.1.35), encoded by WP_036192668.1 or WP_036193741.1.
- (S)-3-Hydroxytetradecanoyl-CoA + NAD+ => 3-Oxotetradecanoyl-CoA + H+ + NADH in the cytosol. 3-hydroxyacyl-CoA dehydrogenase (3-oxotetradecanoyl-CoA) (EC 1.1.1.35), encoded by WP_036192668.1 or WP_036193130.1 or WP_084105616.1.
- Acetyl-CoA + Tetradecanoyl-CoA (n-C14:0CoA) <=> 3-Oxohexadecanoyl-CoA + CoA in the cytosol. Acetyl-CoA C-acyltransferase (tetradecanoyl-CoA) (r) (EC 2.3.1.9), encoded by WP_036193742.1 or WP_036193917.1 or WP_036194584.1.
- 3-Oxohexadecanoyl-CoA + H+ + NADH <=> (S)-3-Hydroxyhexadecanoyl-CoA + NAD+ in the cytosol. 3-hydroxyacyl-CoA dehydrogenase (3-oxohexadecanoyl-CoA) (EC 1.1.1.35), encoded by WP_036192668.1 or WP_036193741.1.
- (S)-3-Hydroxyhexadecanoyl-CoA + NAD+ => 3-Oxohexadecanoyl-CoA + H+ + NADH in the cytosol. 3-hydroxyacyl-CoA dehydrogenase (3-oxohexadecanoyl-CoA) (EC 1.1.1.35), encoded by WP_036192668.1 or WP_036193130.1 or WP_084105616.1.
- 3-Oxooctadecanoyl-CoA + CoA <=> Acetyl-CoA + Palmitoyl-CoA (n-C16:0CoA) in the cytosol. Acetyl-CoA acyltransferase (hexadecanoyl-CoA), (r), encoded by WP_036193917.1 or WP_036194584.1.
- Acetyl-CoA + ATP + Bicarbonate => ADP + H+ + Malonyl-CoA + Phosphate in the cytosol. Acetyl-CoA carboxylase (EC 6.4.1.2), encoded by WP_036192632.1 and WP_036193167.1 and WP_036195657.1 and WP_036195659.1.
- Acyl carrier protein + Malonyl-CoA <=> CoA + Malonyl-[acyl-carrier protein] in the cytosol. Malonyl-CoA-ACP transacylase (EC 2.3.1.86), encoded by WP_084105390.1 or (WP_036192674.1 and WP_084105390.1).
- Acetoacetyl-ACP + 14 H+ + 4 Malonyl-[acyl-carrier protein] + 10 NADPH => 4 Acyl carrier protein + 4 CO2 + Dodecanoyl-ACP (n-C12:0ACP) + 5 H2O + 10 NADP+ in the cytosol. Fatty acid biosynthesis (n-C12:0), encoded by WP_036192626.1 and WP_036192675.1 and WP_036192693.1 and WP_036192944.1.
- Acyl carrier protein + Acetyl-CoA <=> Acetyl-ACP + CoA in the cytosol. Acetyl-CoA ACP transacylase (EC 2.3.1.86), encoded by WP_036192676.1 or WP_036192944.1 or WP_036194519.1 or WP_036194561.1 or WP_036195073.1 or (WP_036192674.1 and WP_036192676.1).
- Acetyl-ACP + H+ + Malonyl-[acyl-carrier protein] => Acyl carrier protein + Acetoacetyl-ACP + CO2 in the cytosol. Beta-ketoacyl-ACP synthase (EC 2.3.1.86), encoded by WP_036192944.1 or WP_036194519.1 or WP_036194561.1 or WP_036195073.1.
- Acetoacetyl-ACP + 17 H+ + 5 Malonyl-[acyl-carrier protein] + 12 NADPH => 5 Acyl carrier protein + 5 CO2 + 6 H2O + Myristoyl-ACP (n-C14:0ACP) + 12 NADP+ in the cytosol. Fatty acid biosynthesis (n-C14:0), encoded by WP_036192626.1 and WP_036192675.1 and WP_036192693.1 and WP_036192944.1.
- Acetoacetyl-ACP + 20 H+ + 6 Malonyl-[acyl-carrier protein] + 14 NADPH => 6 Acyl carrier protein + 6 CO2 + 7 H2O + 14 NADP+ + Palmitoyl-ACP (n-C16:0ACP) in the cytosol. Fatty acid biosynthesis (n-C16:0), encoded by WP_036192626.1 and WP_036192675.1 and WP_036192693.1 and WP_036192944.1.
- Dodecanoyl-ACP (n-C12:0ACP) + 2 H+ + Malonyl-[acyl-carrier protein] + NADPH => (R)-3-Hydroxytetradecanoyl-[acyl-carrier protein] + Acyl carrier protein + CO2 + NADP+ in the cytosol. 3-hydroxy-myristoyl-ACP synthesis, encoded by WP_036192675.1 and WP_036192944.1.
- Acetyl-CoA + H+ + Malonyl-[acyl-carrier protein] => Acetoacetyl-ACP + CO2 + CoA in the cytosol. Beta-ketoacyl-ACP synthase (2) (EC 2.3.1.180), encoded by WP_036192676.1 or WP_036192944.1 or WP_036194519.1 or WP_036194561.1.
- H+ + Malonyl-[acyl-carrier protein] => Acetyl-ACP + CO2 in the cytosol. Malonyl-ACP decarboxylase (EC 4.1.1.87), encoded by WP_036192944.1 or WP_036194519.1 or WP_036194561.1 or WP_036195073.1.
- 3-Oxododecanoyl-CoA + CoA => Acetyl-CoA + Decanoyl-CoA (n-C10:0CoA) in the cytosol. Acetyl-CoA C-acyltransferase (decanoyl-CoA) (r) (EC 2.3.1.9), encoded by WP_036193742.1 or WP_036193917.1 or WP_036194584.1.
- H2O + 0.02 CDPdiacylglycerol (E coli) => CMP + 2 H+ + 0.02 Phosphatidate (E.coli) in the cytosol. CDP-Diacylglycerol pyrophostatase (Ecoli), no gene assigned.
- CTP + H+ + 0.02 Phosphatidate (E.coli) <=> Diphosphate + 0.02 CDPdiacylglycerol (E coli) in the cytosol. CDP-Diacylglycerol synthetase (Ecoli), encoded by WP_036192623.1.
- 3-Oxododecanoyl-CoA + H+ + NADH <=> (S)-3-Hydroxydodecanoyl-CoA + NAD+ in the cytosol. 3-hydroxyacyl-CoA dehydrogenase (3-oxododecanoyl-CoA) (EC 1.1.1.35), encoded by WP_036192668.1 or WP_036193741.1.
- (S)-3-Hydroxydodecanoyl-CoA + NAD+ => 3-Oxododecanoyl-CoA + H+ + NADH in the cytosol. 3-hydroxyacyl-CoA dehydrogenase (3-oxododecanoyl-CoA) (EC 1.1.1.35), encoded by WP_036192668.1 or WP_036193130.1 or WP_084105616.1.
- 3-Oxooctadecanoyl-CoA + H+ + NADH <=> (S)-3-Hydroxyoctadecanoyl-CoA + NAD+ in the cytosol. 3-hydroxyacyl-CoA dehydrogenase (3-oxooctadecanoyl-CoA), peroxisomal (EC 1.1.1.35), encoded by WP_036192668.1.
- (S)-3-Hydroxyoctadecanoyl-CoA + NAD+ => 3-Oxooctadecanoyl-CoA + H+ + NADH in the cytosol. 3-hydroxyacyl-CoA dehydrogenase (3-oxooctadecanoyl-CoA) (EC 1.1.1.35), encoded by WP_036192668.1 or WP_084105616.1.